Tetrahydrofolate biosynthesis in Thomasclavelia cocleata

Class: Cofactor biosynthesis. Proteins placed by automatic annotation (unreviewed entries).

Other members. Genes: SAMN04489758_10311 (A0A1I0CF67)
